293424.8 (emmamglass/bacterialvaginosis_interactions): D-Glutamine and D-glutamate metabolism
Organism: uncultured Gardnerella sp.
3 reactions and 4 genes.
The model file names no subsystems; reactions are grouped by the subsystem or pathway that their identifiers have in BiGG, VMH, KEGG or MetaCyc, so a group may be only a fragment of its pathway.
The model names genes by KEGG entries, such as gvg:HMPREF0421_20475. These are probably homologs, not this organism's own genes.

reaction | equation | compartment | EC | gene rule | PMID
rxn02286_c: UDP-N-acetylmuramate:L-alanine ligase (ADP-forming) | ATP + L-Alanine + UDP-MurNAc => UDP-N-acetylmuramoyl-L-alanine + ADP + Phosphate + H+ | cytosol | 6.3.2.8 | gvg:HMPREF0421_20475 or ndk:I601_2734 | -
rxn02008_c: UDP-N-acetylmuramoyl-L-alanine:D-glutamate ligase(ADP-forming) | D-Glutamate + UDP-N-acetylmuramoyl-L-alanine + ATP => UDP-N-acetylmuramoyl-L-alanyl-D-glutamate + ADP + Phosphate + H+ | cytosol | 6.3.2.9 | gvg:HMPREF0421_20472 | -
rxn00193_c: Glutamate Racemase | L-Glutamate <=> D-Glutamate | cytosol | 5.1.1.3 | gvg:HMPREF0421_20490 | -